Legionella pneumophila subsp. pascullei D-7158

Carbohydrate-active enzymes of this genome, by CAZy family (locus or protein name [GenBank protein]).
Taxonomy ID: 91890
Lineage: cellular organisms; Bacteria; Pseudomonadati; Pseudomonadota; Gammaproteobacteria; Legionellales; Legionellaceae; Legionella; Legionella pneumophila
Glycoside Hydrolases (GH) in 19 proteins; GlycosylTransferases (GT) in 25 proteins; Carbohydrate Esterases (CE) in 2 proteins; Carbohydrate-Binding Modules (CBM) in 5 proteins

GH3 (2): AXF36_06250 [AMP92229.1]; AXF36_04610 [AMP91924.1]
GH5 (1): AXF36_09760 [AMP92888.1]
GH13 (3): AXF36_08510 [AMP92657.1]; AXF36_08500 [AMP92655.1]; AXF36_12730 [AMP93425.1]
GH15 (1): AXF36_02210 [AMP91484.1]
GH18 (2): AXF36_11015 [AMP93114.1]; AXF36_05845 [AMP92154.1]
GH23 (1): AXF36_03400 [AMP91696.1]
GH23+CBM50+CBM50 (1): AXF36_05890 [AMP92163.1]
GH23+CBM50+CBM50+CBM50 (1): AXF36_06570 [AMP92290.1]
GH73 (1): AXF36_06440 (FlgJ) [AMP92266.1]
GH102 (2): AXF36_12815 [AMP93441.1]; AXF36_10160 [AMP92961.1]
GH103 (2): AXF36_14975 [AMP93840.1]; AXF36_09510 [AMP92844.1]
GHnc (2): AXF36_07105 [AMP92392.1]; AXF36_07655 [AMP92495.1]
GT2 (6): AXF36_07085 [AMP92388.1]; AXF36_04340 [AMP91872.1]; AXF36_04255 [AMP91856.1]; AXF36_04045 [AMP91816.1]; AXF36_04050 [AMP91817.1]; AXF36_12440 [AMP93372.1]
GT4 (3): AXF36_08305 [AMP92616.1]; AXF36_14855 [AMP93819.1]; AXF36_04325 [AMP91869.1]
GT9 (2): AXF36_13835 [AMP93632.1]; AXF36_15120 [AMP94060.1]
GT19 (2): AXF36_06905 [AMP92352.1]; AXF36_15100 (fragment) [AMP94059.1]
GT28 (1): AXF36_04195 [AMP91845.1]
GT30 (1): AXF36_11630 [AMP93227.1]
GT32 (1): AXF36_10090 [AMP92947.1]
GT51 (2): AXF36_08470 [AMP92649.1]; AXF36_04815 [AMP91964.1]
GT88 (3): AXF36_07505 [AMP93990.1]; AXF36_14660 [AMP93781.1]; AXF36_06890 [AMP92349.1]
GT119 (2): AXF36_13430 [AMP93554.1]; AXF36_06920 [AMP92355.1]
GT121 (1): AXF36_04260 [AMP93963.1]
GTnc (1): AXF36_03925 [AMP91793.1]
CE4 (1): AXF36_08330 [AMP92621.1]
CE11 (1): AXF36_13395 [AMP93547.1]
CBM50 (3): AXF36_13855 [AMP94049.1]; AXF36_06515 [AMP92280.1]; AXF36_13335 [AMP93535.1]